# Predicted complex ADAM21-B3GAT2-XYLT2
Organism: Homo sapiens
Complex Portal accession: CPX-19404

Components:
- XYLT2 (Xylosyltransferase 2, UniProt Q9H1B5)
- B3GAT2 (Galactosylgalactosylxylosylprotein 3-beta-glucuronosyltransferase 2, UniProt Q9NPZ5)
- ADAM21 (Disintegrin and metalloproteinase domain-containing protein 21, UniProt Q9UKJ8)

hu.MAP: huMAP3_07236.1
Evidence: machine learning method evidence used in automatic assertion (ECO:0008004)